Pentose phosphate pathway in Marine Group I thaumarchaeote SCGC AAA799-D11

Class: Carbohydrate degradation. Proteins placed by automatic annotation (unreviewed entries).

Sub-pathway: D-glyceraldehyde 3-phosphate and beta-D-fructose 6-phosphate from D-ribose 5-phosphate and D-xylulose 5-phosphate (non-oxidative stage)
Step 2 of 3: transaldolase (EC 2.2.1.2). Genes: tal (AAA799D11_00201, A0A087RUK3)
  D-sedoheptulose 7-phosphate + D-glyceraldehyde 3-phosphate = D-erythrose 4-phosphate + beta-D-fructose 6-phosphate [RHEA:17053]
